Organism: Albidovulum aquaemixtae. Proteins placed by automatic annotation (unreviewed entries).

Sub-pathway: D-alanine from L-alanine
Step 1 of 1: alanine racemase (EC 5.1.1.1). Genes: alr (DEA8626_00895, A0A2R8B463)
  L-alanine = D-alanine [RHEA:20249]

Pathway: D-alanine biosynthesis (amino-acid biosynthesis) in Albidovulum aquaemixtae.
